Alpha-ribazole biosynthesis in Thauera aminoaromatica

Class: Nucleoside biosynthesis. Proteins placed by automatic annotation (unreviewed entries).

Sub-pathway: alpha-ribazole from 5,6-dimethylbenzimidazole
Step 1 of 2: nicotinate-nucleotide--dimethylbenzimidazole phosphoribosyltransferase (EC 2.4.2.21). Genes: cobT (Tmz1t_3760, C4KCG0)
  5,6-dimethylbenzimidazole + nicotinate beta-D-ribonucleotide = alpha-ribazole 5'-phosphate + nicotinate + H(+) [RHEA:11196]
